# Redox homeostasis > tocopherol biosynthesis > tocopherol cyclase (VTE1/TC)

Organism: Zostera marina
Source: MapMan bin assignment (PLAZA 5.0)

Genes assigned to this bin (1):
- Zosma06g12290

Identifier: 10.6.5
Parent bin: Redox homeostasis > tocopherol biosynthesis
